Lysine biosynthesis VI

Organism: Panicum hallii var. hallii ("HAL2")
Source: Plant Reactome R-PHH-1119419; GO: obsolete L-lysine biosynthetic process via diaminopimelate (GO:0009089)

Inferred computationally, by protein orthology, from the curated rice pathway; names of forms and residue numbers follow that pathway's proteins.

Parent pathway: Amino acid biosynthesis

Steps (the source gives no order; links and order are inferred where one step's product is used by another):

Reaction 1: aspartate kinase plastidic
L-Asp + ATP → 4-Phospho-L-aspartate + ADP
Compartment: plastid stroma
Catalysed by: aspartate kinase, aspartate kinase activity (EC 2.7.2.4)
Where:
  L-Asp = L-aspartate(1-)
  4-Phospho-L-aspartate = 4-phospho-L-aspartic acid
  aspartate kinase = any of GQ55_9G009800, GQ55_2G098300, GQ55_5G031900, GQ55_2G204000
Followed by: step 2

Reaction 2: aspartate-semialdehyde dehydrogenase plastidic
4-Phospho-L-aspartate + NADPH + H+ → L-Aspartate 4-semialdehyde + NADP+ + Pi
Compartment: plastid stroma
Catalysed by: GQ55_9G076000, aspartate-semialdehyde dehydrogenase (NADP+) activity (EC 1.2.1.11)
Where:
  L-Aspartate 4-semialdehyde = L-aspartic 4-semialdehyde
Follows, from another pathway: aspartate kinase (in Homoserine biosynthesis)
Followed by: step 3

Reaction 3: dihydrodipicolinate synthase plastidic
L-Aspartate 4-semialdehyde + PYR → 2,3-Dihydrodipicolinate + 2 H2O
Compartment: plastid stroma
Catalysed by: Homologues of dihydrodipicolinate synthase (LOC_OS04G18200.1), amine-lyase activity (EC 4.3.3)
Where:
  PYR = pyruvate
  2,3-Dihydrodipicolinate = (S)-2,3-dihydrodipicolinic acid
  Homologues of dihydrodipicolinate synthase (LOC_OS04G18200.1) = any of GQ55_7G254000, GQ55_4G060300, GQ55_4G149700
Followed by: step 4

Reaction 4: dihydrodipicolinate reductase plastidic
2,3-Dihydrodipicolinate + H+ + NAD(P)H → L-2,3,4,5-Tetrahydrodipicolinate + NAD(P)+
Compartment: plastid stroma
Catalysed by: dihydrodipicolinate reductase, 4-hydroxy-tetrahydrodipicolinate reductase activity (EC 1.17.1.8)
Where:
  NAD(P)H = any of NADH, NADPH
  L-2,3,4,5-Tetrahydrodipicolinate = (S)-2,3,4,5-tetrahydrodipicolinate(2-)
  NAD(P)+ = any of NAD+, NADP+
  dihydrodipicolinate reductase = any of GQ55_1G209900, GQ55_9G641400, GQ55_9G544400
Follows, from another pathway: dihydrodipicolinate synthase (in Lysine biosynthesis I)
Followed by: step 5

Reaction 5: diaminopimelate aminotransferase plastidic
L-2,3,4,5-Tetrahydrodipicolinate + L-Glu + H2O → LL-2,6-Diaminopimelate + 2OG
Compartment: plastid stroma
Catalysed by: diaminopimelate aminotransferase, transaminase activity (EC 2.6.1)
Where:
  L-Glu = L-glutamate(1-)
  LL-2,6-Diaminopimelate = LL-2,6-diaminopimelic acid
  2OG = 2-oxoglutarate(2-)
  diaminopimelate aminotransferase = any of GQ55_9G578800, Homologues of diaminopimelate aminotransferase (LOC_Os03g18810)
  Homologues of diaminopimelate aminotransferase (LOC_Os03g18810) = any of GQ55_2G434100, GQ55_9G507700
Follows, from another pathway: dihydrodipicolinate reductase (in Lysine biosynthesis I)

Reaction 6: diaminopimelate decarboxylase plastidic
H+ + meso-diaminopimelate → CO2 + L-Lys
Compartment: plastid stroma
Catalysed by: GQ55_3G459100, diaminopimelate decarboxylase activity (EC 4.1.1.20)
Where:
  meso-diaminopimelate = meso-2,6-diaminopimelic acid
  L-Lys = L-lysinium(1+)

Genes (15): GQ55_1G209900, GQ55_2G098300, GQ55_2G204000, GQ55_2G434100, GQ55_3G459100, GQ55_4G060300, GQ55_4G149700, GQ55_5G031900, GQ55_7G254000, GQ55_9G009800, GQ55_9G076000, GQ55_9G507700, GQ55_9G544400, GQ55_9G578800, GQ55_9G641400